Organism: Otolemur garnettii. Proteins placed by automatic annotation (unreviewed entries).

Sub-pathway: hypotaurine from L-cysteine
Step 1 of 2: cysteine dioxygenase (EC 1.13.11.20). Genes: ENSOGAG00000009306.2 (H0X0A7)
  L-cysteine + O2 = 3-sulfino-L-alanine + H(+) [RHEA:20441]

Pathway: taurine biosynthesis (organosulfur biosynthesis) in Otolemur garnettii.
